# Protein biosynthesis > ribosome biogenesis > large ribosomal subunit (LSU) > LSU processome > pre-60S ribosomal subunit nuclear assembly

Organism: Anthoceros agrestis
Source: MapMan bin assignment (PLAZA 5.0)

Protein biosynthesis > ribosome biogenesis > large ribosomal subunit (LSU) > LSU processome > pre-60S ribosomal subunit nuclear assembly > assembly factor (SSF1) (1):
- AagrBONN_evm.TU.Sc2ySwM_362.2675

Protein biosynthesis > ribosome biogenesis > large ribosomal subunit (LSU) > LSU processome > pre-60S ribosomal subunit nuclear assembly > PES-BOP1-WDR12 (PeBoW) complex (3):
AagrBONN_evm.TU.Sc2ySwM_228.2684, AagrBONN_evm.TU.Sc2ySwM_344.2863, AagrBONN_evm.TU.Sc2ySwM_362.1908

Protein biosynthesis > ribosome biogenesis > large ribosomal subunit (LSU) > LSU processome > pre-60S ribosomal subunit nuclear assembly > ARPF2-ARRS1 assembly complex (3):
AagrBONN_evm.TU.Sc2ySwM_228.5043, AagrBONN_evm.TU.Sc2ySwM_344.5577, AagrBONN_evm.TU.Sc2ySwM_368.2845

Protein biosynthesis > ribosome biogenesis > large ribosomal subunit (LSU) > LSU processome > pre-60S ribosomal subunit nuclear assembly > assembly factor (NLE) (1):
AagrBONN_evm.TU.Sc2ySwM_344.4930

Protein biosynthesis > ribosome biogenesis > large ribosomal subunit (LSU) > LSU processome > pre-60S ribosomal subunit nuclear assembly > assembly factor (RID3) (1):
- AagrBONN_evm.TU.Sc2ySwM_368.1299

Protein biosynthesis > ribosome biogenesis > large ribosomal subunit (LSU) > LSU processome > pre-60S ribosomal subunit nuclear assembly > regulatory GTPase (NOG1) (1):
AagrBONN_evm.TU.Sc2ySwM_117.2548

Protein biosynthesis > ribosome biogenesis > large ribosomal subunit (LSU) > LSU processome > pre-60S ribosomal subunit nuclear assembly > regulatory GTPase (NUG2) (2):
AagrBONN_evm.TU.Sc2ySwM_117.381, AagrBONN_evm.TU.Sc2ySwM_344.5148

Protein biosynthesis > ribosome biogenesis > large ribosomal subunit (LSU) > LSU processome > pre-60S ribosomal subunit nuclear assembly > assembly factor (NOP4) (1):
AagrBONN_evm.TU.Sc2ySwM_369.318

Protein biosynthesis > ribosome biogenesis > large ribosomal subunit (LSU) > LSU processome > pre-60S ribosomal subunit nuclear assembly > assembly factor (NSA1) (1):
- AagrBONN_evm.TU.Sc2ySwM_344.3271

Protein biosynthesis > ribosome biogenesis > large ribosomal subunit (LSU) > LSU processome > pre-60S ribosomal subunit nuclear assembly > assembly factor (EBP2) (1):
- AagrBONN_evm.TU.Sc2ySwM_228.1082

Protein biosynthesis > ribosome biogenesis > large ribosomal subunit (LSU) > LSU processome > pre-60S ribosomal subunit nuclear assembly > assembly factor (NOP16) (1):
- AagrBONN_evm.TU.Sc2ySwM_117.3922

Protein biosynthesis > ribosome biogenesis > large ribosomal subunit (LSU) > LSU processome > pre-60S ribosomal subunit nuclear assembly > assembly factor (NOP15) (1):
AagrBONN_evm.TU.Sc2ySwM_228.827

Protein biosynthesis > ribosome biogenesis > large ribosomal subunit (LSU) > LSU processome > pre-60S ribosomal subunit nuclear assembly > assembly factor (SMO4) (1):
- AagrBONN_evm.TU.Sc2ySwM_344.2566

Protein biosynthesis > ribosome biogenesis > large ribosomal subunit (LSU) > LSU processome > pre-60S ribosomal subunit nuclear assembly > regulatory GTPase (NUG1/NSN1) (1):
- AagrBONN_evm.TU.Sc2ySwM_344.4000

Identifier: 17.1.2.2.1
Parent bin: Protein biosynthesis > ribosome biogenesis > large ribosomal subunit (LSU) > LSU processome
Child terms with annotated genes: Protein biosynthesis > ribosome biogenesis > large ribosomal subunit (LSU) > LSU processome > pre-60S ribosomal subunit nuclear assembly > assembly factor (SSF1) (1); Protein biosynthesis > ribosome biogenesis > large ribosomal subunit (LSU) > LSU processome > pre-60S ribosomal subunit nuclear assembly > PES-BOP1-WDR12 (PeBoW) complex (3); Protein biosynthesis > ribosome biogenesis > large ribosomal subunit (LSU) > LSU processome > pre-60S ribosomal subunit nuclear assembly > ARPF2-ARRS1 assembly complex (3); Protein biosynthesis > ribosome biogenesis > large ribosomal subunit (LSU) > LSU processome > pre-60S ribosomal subunit nuclear assembly > assembly factor (NLE) (1); Protein biosynthesis > ribosome biogenesis > large ribosomal subunit (LSU) > LSU processome > pre-60S ribosomal subunit nuclear assembly > assembly factor (RID3) (1); Protein biosynthesis > ribosome biogenesis > large ribosomal subunit (LSU) > LSU processome > pre-60S ribosomal subunit nuclear assembly > regulatory GTPase (NOG1) (1); Protein biosynthesis > ribosome biogenesis > large ribosomal subunit (LSU) > LSU processome > pre-60S ribosomal subunit nuclear assembly > regulatory GTPase (NUG2) (2); Protein biosynthesis > ribosome biogenesis > large ribosomal subunit (LSU) > LSU processome > pre-60S ribosomal subunit nuclear assembly > assembly factor (NOP4) (1); Protein biosynthesis > ribosome biogenesis > large ribosomal subunit (LSU) > LSU processome > pre-60S ribosomal subunit nuclear assembly > assembly factor (NSA1) (1); Protein biosynthesis > ribosome biogenesis > large ribosomal subunit (LSU) > LSU processome > pre-60S ribosomal subunit nuclear assembly > assembly factor (EBP2) (1); Protein biosynthesis > ribosome biogenesis > large ribosomal subunit (LSU) > LSU processome > pre-60S ribosomal subunit nuclear assembly > assembly factor (NOP16) (1); Protein biosynthesis > ribosome biogenesis > large ribosomal subunit (LSU) > LSU processome > pre-60S ribosomal subunit nuclear assembly > assembly factor (NOP15) (1); Protein biosynthesis > ribosome biogenesis > large ribosomal subunit (LSU) > LSU processome > pre-60S ribosomal subunit nuclear assembly > assembly factor (SMO4) (1); Protein biosynthesis > ribosome biogenesis > large ribosomal subunit (LSU) > LSU processome > pre-60S ribosomal subunit nuclear assembly > regulatory GTPase (NUG1/NSN1) (1)
